Organism: Adhaeribacter radiodurans KUDC8001, genome GCF_014075995.1 (Bacteroidota); 2 of 3 orthologous groups of one pathway present.

- ThrB, Homoserine kinase (COG0083; EC 2.7.1.39): HUW48_RS22710 (WP_182413106.1, 310 aa)
  L-homoserine + ATP = O-phospho-L-homoserine + ADP + H(+)
- ThrC, Threonine synthase (COG0498; EC 4.2.3.1): HUW48_RS22715 (WP_182413107.1, 433 aa)
  O-phospho-L-homoserine + H2O = L-threonine + phosphate
Not found in this genome: SrkA (COG2334)

Pathway or system: Threonine biosynthesis.
